Chorismate biosynthesis in Rhodococcus spelaei

Class: Metabolic intermediate biosynthesis. Proteins placed by automatic annotation (unreviewed entries).

Sub-pathway: chorismate from D-erythrose 4-phosphate and phosphoenolpyruvate
Step 1 of 7: 3-deoxy-7-phosphoheptulonate synthase (EC 2.5.1.54). Genes: FK531_08840 (A0A541BMN0), FK531_06075 (A0A541BPN4)
  D-erythrose 4-phosphate + phosphoenolpyruvate + H2O = 7-phospho-2-dehydro-3-deoxy-D-arabino-heptonate + phosphate [RHEA:14717]
Step 2 of 7: 3-dehydroquinate synthase (EC 4.2.3.4). Genes: aroB (FK531_18000, A0A541B253)
  7-phospho-2-dehydro-3-deoxy-D-arabino-heptonate = 3-dehydroquinate + phosphate [RHEA:21968]
Step 3 of 7: 3-dehydroquinate dehydratase (EC 4.2.1.10). Genes: aroQ (FK531_18005, A0A541B276)
  3-dehydroquinate = 3-dehydroshikimate + H2O [RHEA:21096]
Step 5 of 7: shikimate kinase (EC 2.7.1.71). Genes: aroK (FK531_17995, A0A541B266)
  shikimate + ATP = 3-phosphoshikimate + ADP + H(+) [RHEA:13121]
Step 6 of 7: 3-phosphoshikimate 1-carboxyvinyltransferase (EC 2.5.1.19). Genes: aroA (FK531_19630, A0A541B175)
  3-phosphoshikimate + phosphoenolpyruvate = 5-O-(1-carboxyvinyl)-3-phosphoshikimate + phosphate [RHEA:21256]
Step 7 of 7: chorismate synthase (EC 4.2.3.5). Genes: aroC (FK531_17990, A0A541B247)
  5-O-(1-carboxyvinyl)-3-phosphoshikimate = chorismate + phosphate [RHEA:21020]
